Organism: Daucus carota
Source: MapMan bin assignment (PLAZA 5.0)

Genes assigned to this bin (1):
- DCAR_026803

MapMan bin: RNA processing > RNA 3'-end processing > mRNA polyadenylation > Cleavage and Polyadenylation Specificity Factor (CPSF) complex > nuclease component CPSF73-II
Identifier: 16.3.1.2.4
Parent bin: RNA processing > RNA 3'-end processing > mRNA polyadenylation > Cleavage and Polyadenylation Specificity Factor (CPSF) complex
